Organism: Cucumis sativus L.
Source: MapMan bin assignment (PLAZA 5.0)

Genes assigned to this bin (5):
CsaV3_3G005860, CsaV3_1G029550, CsaV3_1G005880, CsaV3_6G012360, CsaV3_2G008260

MapMan bin: Lipid metabolism > glycerolipid biosynthesis > phosphatidate > diacylglycerol kinase
Identifier: 5.2.1.4
Parent bin: Lipid metabolism > glycerolipid biosynthesis > phosphatidate
